Organism: Methylacidimicrobium AP8, genome GCF_903064525.1 (Verrucomicrobiota); 3 of 12 orthologous groups of one pathway present.

- RlmK, 23S rRNA G2069 N7-methylase RlmK or C1962 C5-methylase RlmI (COG1092; EC 2.1.1.264): MTHMO_RS00105 (WP_237394657.1, 408 aa), MTHMO_RS01230 (WP_202213167.1, 316 aa)
  guanosine(2069) in 23S rRNA + S-adenosyl-L-methionine = N(2)-methylguanosine(2069) in 23S rRNA + S-adenosyl-L-homocysteine + H(+)
- RlmN, 23S rRNA A2503 and tRNA A37 adenine C2-methylase RlmN (COG0820; EC 2.1.1.192): MTHMO_RS09975 (WP_202214636.1, 374 aa)
  (1) adenosine(2503) in 23S rRNA + 2 reduced [2Fe-2S]-[ferredoxin] + 2 S-adenosyl-L-methionine = 2-methyladenosine(2503) in 23S rRNA + 5'-deoxyadenosine + L-methionine + 2 oxidized [2Fe-2S]-[ferredoxin] + S-adenosyl-L-homocysteine. (2) adenosine(37) in tRNA + 2 reduced [2Fe-2S]-[ferredoxin] + 2 S-adenosyl-L-methionine = 2-methyladenosine(37) in tRNA + 5'-deoxyadenosine + L-methionine + 2 oxidized [2Fe-2S]-[ferredoxin] + S-adenosyl-L-homocysteine
- RluA, 23S rRNA- or tRNA-specific pseudouridine synthase RluA (COG0564; EC 5.4.99.28;EC 5.4.99.29): MTHMO_RS07020 (WP_237394815.1, 303 aa), MTHMO_RS08805 (WP_202214445.1, 251 aa)
  uridine(32) in tRNA = pseudouridine(32) in tRNA; uridine(746) in 23S rRNA = pseudouridine(746) in 23S rRNA
Not found in this genome: RlmE (COG0293), RlmF (COG3129), RlmH (COG1576), RlmJ (COG2961), RlmL (COG0116), RlmM (COG2933), RlhA (COG0826), MrnC (COG1939), YhaM (COG3481)

Pathway or system: 23S rRNA modification.
